L-methionine biosynthesis via salvage pathway in Aspergillus nomiae NRRL 13137

Class: Amino-acid biosynthesis. Proteins placed by automatic annotation (unreviewed entries).

Sub-pathway: S-methyl-5-thio-alpha-D-ribose 1-phosphate from S-methyl-5'-thioadenosine (phosphorylase route)
Step 1 of 1: S-methyl-5'-thioadenosine phosphorylase (EC 2.4.2.28). Genes: ANOM_005621 (A0A0L1J3N7)
  S-methyl-5'-thioadenosine + phosphate = 5-(methylsulfanyl)-alpha-D-ribose 1-phosphate + adenine [RHEA:11852]

Sub-pathway: L-methionine from S-methyl-5-thio-alpha-D-ribose 1-phosphate
Step 1 of 6: S-methyl-5-thioribose-1-phosphate isomerase (EC 5.3.1.23). Genes: MRI1 (ANOM_005803, A0A0L1J310)
  5-(methylsulfanyl)-alpha-D-ribose 1-phosphate = 5-(methylsulfanyl)-D-ribulose 1-phosphate [RHEA:19989]
Step 2 of 6: methylthioribulose 1-phosphate dehydratase (EC 4.2.1.109). Genes: MDE1 (ANOM_001037, A0A0L1JF74)
  5-(methylsulfanyl)-D-ribulose 1-phosphate = 5-methylsulfanyl-2,3-dioxopentyl phosphate + H2O [RHEA:15549]
Step 5 of 6: acireductone dioxygenase (Ni(2+)-requiring) (EC 1.13.11.53); acireductone dioxygenase (Fe(2+)-requiring) (EC 1.13.11.54). Genes: ADI1 (ANOM_008889, A0A0L1IQI6)
  1,2-dihydroxy-5-(methylsulfanyl)pent-1-en-3-one + O2 = 3-(methylsulfanyl)propanoate + CO + formate + 2 H(+) [RHEA:14161]
  1,2-dihydroxy-5-(methylsulfanyl)pent-1-en-3-one + O2 = 4-methylsulfanyl-2-oxobutanoate + formate + 2 H(+) [RHEA:24504]
